ecHepG2 (ecModels, ecHepG2): Lipoic acid metabolism
Organism: Homo sapiens
7 reactions and 3 genes.

1. (No1)
   ATP [cytosol] + lipoic acid [cytosol] + 1.4172e-07 prot_Q9Y234 [extracellular] -> lipoyl-AMP [cytosol] + PPi [cytosol]
   Genes: LIPT1

2. (arm)
   2 H+ + octanoyl-[ACP] + 2 PAPS + 2 SAM -> pmet_HMR_6400  (cytosol)
   Genes: LIAS or LIPT2

3. (No1)
   pmet_HMR_6400 [cytosol] + 1.213e-06 prot_O43766 [extracellular] -> 2 5-deoxyadenosine [cytosol] + lipoyl-[ACP] [cytosol] + 2 methionine [cytosol] + 2 PAP [cytosol]
   Genes: LIAS

4. (No1)
   apoA1 [cytosol] + lipoyl-[ACP] [cytosol] + 0.0013889 prot_A6NK58 [extracellular] -> [ACP] [cytosol] + N6-(lipoyl)lysine [cytosol]
   Genes: LIPT2

5. (No2)
   pmet_HMR_6400 [cytosol] + 0.0013889 prot_A6NK58 [extracellular] -> 2 5-deoxyadenosine [cytosol] + lipoyl-[ACP] [cytosol] + 2 methionine [cytosol] + 2 PAP [cytosol]
   Genes: LIPT2

6. (No1)
   apoA1 [cytosol] + octanoyl-[ACP] [cytosol] + 0.0013889 prot_A6NK58 [extracellular] -> [ACP] [cytosol] + N6-(octanoyl)lysine [cytosol]
   Genes: LIPT2

7. (No1)
   N6-(octanoyl)lysine [cytosol] + 2 H+ [cytosol] + 2 PAPS [cytosol] + 2 SAM [cytosol] + 1.213e-06 prot_O43766 [extracellular] -> N6-(lipoyl)lysine [cytosol] + 2 5-deoxyadenosine [cytosol] + 2 methionine [cytosol] + 2 PAP [cytosol]
   Genes: LIAS